Organism: Xylanimonas ulmi. Proteins placed by automatic annotation (unreviewed entries).

Member: D-alanine--D-alanine ligase (EC 6.3.2.4). Genes: ddl (EV386_1908, A0A4Q7M6B0), ddl (EV386_2972, A0A4V2EYD7)
  2 D-alanine + ATP = D-alanyl-D-alanine + ADP + phosphate + H(+) [RHEA:11224]
Member: UDP-N-acetylmuramate dehydrogenase (EC 1.3.1.98). Genes: murB (EV386_3483, A0A4Q7M8X6)
  UDP-N-acetyl-alpha-D-muramate + NADP(+) = UDP-N-acetyl-3-O-(1-carboxyvinyl)-alpha-D-glucosamine + NADPH + H(+) [RHEA:12248]
Member: glutamate racemase (EC 5.1.1.3). Genes: murI (EV386_1933, A0A4Q7M2E2)
  L-glutamate = D-glutamate [RHEA:12813]
Member: UDP-N-acetylmuramoyl-L-alanine--D-glutamate ligase (EC 6.3.2.9). Genes: murD (EV386_1589, A0A4Q7M3U5)
  UDP-N-acetyl-alpha-D-muramoyl-L-alanine + D-glutamate + ATP = UDP-N-acetyl-alpha-D-muramoyl-L-alanyl-D-glutamate + ADP + phosphate + H(+) [RHEA:16429]
Member: UDP-N-acetylglucosamine 1-carboxyvinyltransferase (EC 2.5.1.7). Genes: murA (EV386_1917, A0A4Q7M4X7)
  phosphoenolpyruvate + UDP-N-acetyl-alpha-D-glucosamine = UDP-N-acetyl-3-O-(1-carboxyvinyl)-alpha-D-glucosamine + phosphate [RHEA:18681]
Member: UDP-N-acetylmuramate--L-alanine ligase (EC 6.3.2.8). Genes: murC (EV386_1586, A0A4Q7M5I4)
  UDP-N-acetyl-alpha-D-muramate + L-alanine + ATP = UDP-N-acetyl-alpha-D-muramoyl-L-alanine + ADP + phosphate + H(+) [RHEA:23372]
Member: UDP-N-acetylmuramoyl-tripeptide--D-alanyl-D-alanine ligase (EC 6.3.2.10). Genes: murF (EV386_1591, A0A4Q7M1L0)
  D-alanyl-D-alanine + UDP-N-acetyl-alpha-D-muramoyl-L-alanyl-gamma-D-glutamyl-meso-2,6-diaminopimelate + ATP = UDP-N-acetyl-alpha-D-muramoyl-L-alanyl-gamma-D-glutamyl-meso-2,6-diaminopimeloyl-D-alanyl-D-alanine + ADP + phosphate + H(+) [RHEA:28374]
Member: phospho-N-acetylmuramoyl-pentapeptide-transferase (EC 2.7.8.13). Genes: mraY (EV386_1590, A0A4Q7M2X2)
  UDP-N-acetyl-alpha-D-muramoyl-L-alanyl-gamma-D-glutamyl-meso-2,6-diaminopimeloyl-D-alanyl-D-alanine + di-trans,octa-cis-undecaprenyl phosphate = di-trans,octa-cis-undecaprenyl diphospho-N-acetyl-alpha-D-muramoyl-L-alanyl-D-glutamyl-meso-2,6-diaminopimeloyl-D-alanyl-D-alanine + UMP [RHEA:28386]
Member: undecaprenyldiphospho-muramoylpentapeptide beta-N-acetylglucosaminyltransferase (EC 2.4.1.227). Genes: murG (EV386_1587, A0A4V2EY03)
  di-trans,octa-cis-undecaprenyl diphospho-N-acetyl-alpha-D-muramoyl-L-alanyl-D-glutamyl-meso-2,6-diaminopimeloyl-D-alanyl-D-alanine + UDP-N-acetyl-alpha-D-glucosamine = di-trans,octa-cis-undecaprenyl diphospho-[N-acetyl-alpha-D-glucosaminyl-(1->4)]-N-acetyl-alpha-D-muramoyl-L-alanyl-D-glutamyl-meso-2,6-diaminopimeloyl-D-alanyl-D-alanine + UDP + H(+) [RHEA:31227]
Other members. Genes: murE (EV386_1592, A0A4Q7M0L2), EV386_2610 (A0A4Q7M6L7), EV386_3484 (A0A4Q7M7N5)

Pathway: peptidoglycan biosynthesis (cell wall biogenesis) in Xylanimonas ulmi.
